Organism: Paenibacillus sacheonensis. Proteins placed by automatic annotation (unreviewed entries).

Sub-pathway: FMN from riboflavin (ATP route)
Step 1 of 1: riboflavin kinase (EC 2.7.1.26); FAD synthase (EC 2.7.7.2). Genes: GT003_09455 (A0A7X4YP84)
  riboflavin + ATP = FMN + ADP + H(+) [RHEA:14357]
  FMN + ATP + H(+) = FAD + diphosphate [RHEA:17237]

Pathway: FMN biosynthesis (cofactor biosynthesis) in Paenibacillus sacheonensis.
